Organism: Pantoea wallisii. Proteins placed by automatic annotation (unreviewed entries).

Sub-pathway: (S)-dihydroorotate from bicarbonate
Step 1 of 3: carbamoyl-phosphate synthase (glutamine-hydrolyzing) (EC 6.3.5.5); carbamoyl-phosphate synthase (ammonia) (EC 6.3.4.16). Genes: carB (HA48_10350, A0A1X1D9E0)
  hydrogencarbonate + L-glutamine + 2 ATP + H2O = carbamoyl phosphate + L-glutamate + 2 ADP + phosphate + 2 H(+) [RHEA:18633]
  hydrogencarbonate + NH4(+) + 2 ATP = carbamoyl phosphate + 2 ADP + phosphate + 2 H(+) [RHEA:18029]
Step 2 of 3: aspartate carbamoyltransferase (EC 2.1.3.2). Genes: pyrB (HA48_17740, A0A1X1D1R6)
  carbamoyl phosphate + L-aspartate = N-carbamoyl-L-aspartate + phosphate + H(+) [RHEA:20013]
Step 3 of 3: dihydroorotase (EC 3.5.2.3). Genes: pyrC (HA48_01455, A0A1X1DE38)
  (S)-dihydroorotate + H2O = N-carbamoyl-L-aspartate + H(+) [RHEA:24296]

Sub-pathway: orotate from (S)-dihydroorotate (quinone route)
Step 1 of 1: dihydroorotate dehydrogenase (quinone) (EC 1.3.5.2). Genes: pyrD (HA48_01845, A0A1X1DEN7)
  (S)-dihydroorotate + a quinone = orotate + a quinol [RHEA:30187]

Sub-pathway: UMP from orotate
Step 1 of 2: orotate phosphoribosyltransferase (EC 2.4.2.10). Genes: pyrE (HA48_03645, A0A1X1DCY2)
  orotidine 5'-phosphate + diphosphate = orotate + 5-phospho-alpha-D-ribose 1-diphosphate [RHEA:10380]
Step 2 of 2: orotidine-5'-phosphate decarboxylase (EC 4.1.1.23). Genes: pyrF (HA48_06725, A0A1X1DBF6)
  orotidine 5'-phosphate + H(+) = UMP + CO2 [RHEA:11596]

Pathway: UMP biosynthesis via de novo pathway (pyrimidine metabolism) in Pantoea wallisii.
